Organism: Manihot esculenta
Source: MapMan bin assignment (MapMan store resource 540)

Subunit A (2):
LOC110599878, LOC110617469

Subunit B (4):
- LOC110606986 (V-type proton ATPase subunit B 2)
- LOC110613118 (V-type proton ATPase subunit B2)
- LOC110615670 (V-type proton ATPase subunit B 1)
- LOC110626871 (V-type proton ATPase subunit B2)

Subunit C (2):
- LOC110613769 (V-type proton ATPase subunit C)
- LOC110627213 (V-type proton ATPase subunit C)

Subunit D (2):
LOC110619697, LOC110627118

Subunit E (2):
LOC110602035, LOC110610020

Subunit F (1):
- LOC110618578 (V-type proton ATPase subunit F)

Subunit G (4):
LOC122721283, manes.09g068900, LOC110608859, LOC110618688

Subunit H (2):
LOC110620977, LOC110623079

MapMan bin: Solute transport > primary active transport > V-type ATPase complex > peripheral V1 subcomplex
Identifier: 24.1.1.2
Parent bin: Solute transport > primary active transport > V-type ATPase complex
Child terms with annotated genes: Solute transport > primary active transport > V-type ATPase complex > peripheral V1 subcomplex > subunit A (2); Solute transport > primary active transport > V-type ATPase complex > peripheral V1 subcomplex > subunit B (4); Solute transport > primary active transport > V-type ATPase complex > peripheral V1 subcomplex > subunit C (2); Solute transport > primary active transport > V-type ATPase complex > peripheral V1 subcomplex > subunit D (2); Solute transport > primary active transport > V-type ATPase complex > peripheral V1 subcomplex > subunit E (2); Solute transport > primary active transport > V-type ATPase complex > peripheral V1 subcomplex > subunit F (1); Solute transport > primary active transport > V-type ATPase complex > peripheral V1 subcomplex > subunit G (4); Solute transport > primary active transport > V-type ATPase complex > peripheral V1 subcomplex > subunit H (2)
